Exchange and demand reactions in Treponema parvum
Subsystem of 138851.4 (emmamglass/ProbioticsAndWomensHealth), a genome-scale metabolic model of Treponema parvum. It holds 52 reactions.

Boundary reactions, extracellular, both ways: Riboflavin; K+; L-Tryptophan; BIOT; Cl-; Mg; Oxaloacetate; L-Histidine; Nitrate; L-Tyrosine; L-Leucine; L-Phenylalanine; L-Methionine; Ca2+; Adenosine; Mn2+; Citrate; D-Ribose; Phosphate; Fe2+; L-Cysteine; Trithionate; Tetrathionate; Co2+; L-Valine; Na+; PAN; Pyridoxol; Thiamin; Folate; Nicotinamide; D-Fructose; Nitrite; H+; H2O; Sulfite; methymenaquinol 7; Ubiquinol-8; L-Alanine; L-Arginine; L-Asparagine; L-Aspartate; L-Glutamine; L-Glutamate; Glycine; L-Isoleucine; L-Lysine; L-Proline; L-Serine; L-Threonine; D-Glucose.

Boundary reactions, cytosol, leaves the system: Biomass.